Pathway: Chloroalkane and chloroalkene degradation - Brachyspira pilosicoli WesB
KEGG pathway bpw00625
Organism: Brachyspira pilosicoli WesB (Prokaryotes > Bacteria > Spirochaetota > Brachyspira)
Genes are placed on KEGG's reference pathway by orthology. The organism may not use every step.
Class: Metabolism > Xenobiotics biodegradation and metabolism

Reactions
Chloroacetaldehyde => Chloroacetic acid. Chloroacetaldehyde + NAD+ + H2O <=> Chloroacetic acid + NADH + H+ (R05286, EC 1.2.1.3). Catalysed by aldehyde dehydrogenase (NAD+): ywdH (WESB_1248).
trans-3-Chloro-2-propene-1-ol => trans-3-Chloroallyl aldehyde. trans-3-Chloro-2-propene-1-ol + NAD+ <=> trans-3-Chloroallyl aldehyde + NADH + H+ (R05233, EC 1.1.1.1). Catalysed by alcohol dehydrogenase: WESB_2104; acetaldehyde dehydrogenase / alcohol dehydrogenase: WESB_0505.
trans-3-Chloroallyl aldehyde => trans-3-Chloroacrylic acid. trans-3-Chloroallyl aldehyde + H2O <=> trans-3-Chloroacrylic acid + 2 H+ (R05237, EC 1.2.1.3). Catalysed by aldehyde dehydrogenase (NAD+): ywdH.
cis-3-Chloro-2-propene-1-ol => cis-3-Chloroallyl aldehyde. cis-3-Chloro-2-propene-1-ol + NAD+ <=> cis-3-Chloroallyl aldehyde + NADH + H+ (R05234, EC 1.1.1.1). Catalysed by alcohol dehydrogenase: WESB_2104; acetaldehyde dehydrogenase / alcohol dehydrogenase: WESB_0505.
cis-3-Chloroallyl aldehyde => cis-3-Chloroacrylic acid. cis-3-Chloroallyl aldehyde + H2O <=> cis-3-Chloroacrylic acid + 2 H+ (R05238, EC 1.2.1.3). Catalysed by aldehyde dehydrogenase (NAD+): ywdH.
